Hydrogen sulfide biosynthesis in Natranaerovirga hydrolytica

Class: Sulfur metabolism. Proteins placed by automatic annotation (unreviewed entries).

Sub-pathway: sulfite from sulfate
Step 2 of 3: adenylyl-sulfate kinase (EC 2.7.1.25). Genes: cysC (EDC19_2213, A0A4R1MIF3)
  adenosine 5'-phosphosulfate + ATP = 3'-phosphoadenylyl sulfate + ADP + H(+) [RHEA:24152]
